Pathway: Terpenoid backbone biosynthesis - Mycolicibacterium aichiense
KEGG pathway maic00900
Organism: Mycolicibacterium aichiense (Prokaryotes > Bacteria > Actinomycetota > Mycolicibacterium)
Genes are placed on KEGG's reference pathway by orthology. The organism may not use every step.
Class: Metabolism > Metabolism of terpenoids and polyketides

C5 isoprenoid biosynthesis, non-mevalonate pathway (module M00096, complete in this genome)
1) D-Glyceraldehyde 3-phosphate + Pyruvate <=> 1-Deoxy-D-xylulose 5-phosphate. Pyruvate + D-Glyceraldehyde 3-phosphate <=> 1-Deoxy-D-xylulose 5-phosphate + CO2 (R05636, EC 2.2.1.7). Catalysed by 1-deoxy-D-xylulose-5-phosphate synthase: dxs (MAIC_20920).
2) 1-Deoxy-D-xylulose 5-phosphate => 2-C-Methyl-D-erythritol 4-phosphate. 2-C-Methyl-D-erythritol 4-phosphate + NADP+ <=> 1-Deoxy-D-xylulose 5-phosphate + NADPH + H+ (R05688, EC 1.1.1.267). Catalysed by 1-deoxy-D-xylulose-5-phosphate reductoisomerase: dxr (MAIC_18970).
3) 2-C-Methyl-D-erythritol 4-phosphate => 4-(Cytidine 5'-diphospho)-2-C-methyl-D-erythritol. 2-C-Methyl-D-erythritol 4-phosphate + CTP <=> 4-(Cytidine 5'-diphospho)-2-C-methyl-D-erythritol + Diphosphate (R05633, EC 2.7.7.60). Catalysed by 2-C-methyl-D-erythritol 4-phosphate cytidylyltransferase: ispD (MAIC_05020).
4) 4-(Cytidine 5'-diphospho)-2-C-methyl-D-erythritol => 2-Phospho-4-(cytidine 5'-diphospho)-2-C-methyl-D-erythritol. 4-(Cytidine 5'-diphospho)-2-C-methyl-D-erythritol + ATP <=> 2-Phospho-4-(cytidine 5'-diphospho)-2-C-methyl-D-erythritol + ADP (R05634, EC 2.7.1.148). Catalysed by 4-diphosphocytidyl-2-C-methyl-D-erythritol kinase: ispE (MAIC_10290).
5) 2-Phospho-4-(cytidine 5'-diphospho)-2-C-methyl-D-erythritol => 2-C-Methyl-D-erythritol 2,4-cyclodiphosphate. 2-Phospho-4-(cytidine 5'-diphospho)-2-C-methyl-D-erythritol <=> 2-C-Methyl-D-erythritol 2,4-cyclodiphosphate + CMP (R05637, EC 4.6.1.12). Catalysed by 2-C-methyl-D-erythritol 2,4-cyclodiphosphate synthase: ispF (MAIC_05030).
6) 2-C-Methyl-D-erythritol 2,4-cyclodiphosphate => 1-Hydroxy-2-methyl-2-butenyl 4-diphosphate. 2-C-Methyl-D-erythritol 2,4-cyclodiphosphate + 2 Reduced ferredoxin <=> 1-Hydroxy-2-methyl-2-butenyl 4-diphosphate + H2O + 2 Oxidized ferredoxin (R08689, EC 1.17.7.1). Catalysed by (E)-4-hydroxy-3-methylbut-2-enyl-diphosphate synthase: ispG (MAIC_18990). Alternatively: 1-Hydroxy-2-methyl-2-butenyl 4-diphosphate + H2O + Oxidized flavodoxin <=> 2-C-Methyl-D-erythritol 2,4-cyclodiphosphate + Reduced flavodoxin (R10859, EC 1.17.7.3). Catalysed by (E)-4-hydroxy-3-methylbut-2-enyl-diphosphate synthase: ispG.
7) 1-Hydroxy-2-methyl-2-butenyl 4-diphosphate => Isopentenyl diphosphate. 1-Hydroxy-2-methyl-2-butenyl 4-diphosphate + 2 Reduced ferredoxin + 2 H+ <=> Isopentenyl diphosphate + 2 Oxidized ferredoxin + H2O (R05884, EC 1.17.7.4). Catalysed by 4-hydroxy-3-methylbut-2-en-1-yl diphosphate reductase: ispH (MAIC_43680).
8) Isopentenyl diphosphate <=> Dimethylallyl diphosphate (R01123, EC 5.3.3.2). Catalysed by isopentenyl-diphosphate Delta-isomerase: fni (MAIC_18380).

C10-C20 isoprenoid biosynthesis, bacteria (module M00364, complete in this genome)
1) Dimethylallyl diphosphate + Isopentenyl diphosphate => Geranyl diphosphate. Dimethylallyl diphosphate + Isopentenyl diphosphate <=> Diphosphate + Geranyl diphosphate (R01658, EC 2.5.1.1). Catalysed by geranylgeranyl diphosphate synthase, type I: MAIC_27510, MAIC_33140; geranylgeranyl diphosphate synthase, type II: MAIC_20000.
2) Geranyl diphosphate + Isopentenyl diphosphate => trans,trans-Farnesyl diphosphate. Geranyl diphosphate + Isopentenyl diphosphate <=> Diphosphate + trans,trans-Farnesyl diphosphate (R02003, EC 2.5.1.10). Catalysed by geranylgeranyl diphosphate synthase, type I: MAIC_27510, MAIC_33140; geranylgeranyl diphosphate synthase, type II: MAIC_20000.
3) trans,trans-Farnesyl diphosphate + Isopentenyl diphosphate => Geranylgeranyl diphosphate. trans,trans-Farnesyl diphosphate + Isopentenyl diphosphate <=> Diphosphate + Geranylgeranyl diphosphate (R02061, EC 2.5.1.29). Catalysed by geranylgeranyl diphosphate synthase, type I: MAIC_27510, MAIC_33140; geranylgeranyl diphosphate synthase, type II: MAIC_20000.

Further reactions
* Acetyl-CoA <=> Acetoacetyl-CoA. 2 Acetyl-CoA <=> CoA + Acetoacetyl-CoA (R00238, EC 2.3.1.9). Catalysed by acetyl-CoA C-acetyltransferase: fadA6 (MAIC_05330), MAIC_05620, MAIC_05900, MAIC_07450, MAIC_07690, fadA (MAIC_08090), MAIC_09010, MAIC_09450, MAIC_12250, MAIC_29250, MAIC_38130, MAIC_38300, MAIC_39200, MAIC_41130, MAIC_44220, MAIC_52990.
* Geranyl diphosphate + Isopentenyl diphosphate => 2-cis,6-trans-Farnesyl diphosphate. Geranyl diphosphate + Isopentenyl diphosphate <=> 2-cis,6-trans-Farnesyl diphosphate + Diphosphate (R08528, EC 2.5.1.68). Catalysed by short-chain Z-isoprenyl diphosphate synthase: uppS_2 (MAIC_44070).
* 2-cis,6-trans-Farnesyl diphosphate => trans,octacis-Decaprenyl diphosphate. 2-cis,6-trans-Farnesyl diphosphate + 7 Isopentenyl diphosphate <=> trans,octacis-Decaprenyl diphosphate + 7 Diphosphate (R09244, EC 2.5.1.86). Catalysed by trans,polycis-decaprenyl diphosphate synthase: uppS_1 (MAIC_35240).
* 1-Hydroxy-2-methyl-2-butenyl 4-diphosphate => Dimethylallyl diphosphate. Dimethylallyl diphosphate + 2 Oxidized ferredoxin + H2O <=> 1-Hydroxy-2-methyl-2-butenyl 4-diphosphate + 2 Reduced ferredoxin + 2 H+ (R08210, EC 1.17.7.4). Catalysed by 4-hydroxy-3-methylbut-2-en-1-yl diphosphate reductase: ispH.

Modules complete in this genome
* C10-C20 isoprenoid biosynthesis, bacteria (M00364)
* C10-C20 isoprenoid biosynthesis, archaea (M00365)
* C5 isoprenoid biosynthesis, non-mevalonate pathway (M00096)
